Tricarboxylic acid cycle in Qipengyuania algicida

Class: Carbohydrate metabolism. Proteins placed by automatic annotation (unreviewed entries).

Sub-pathway: isocitrate from oxaloacetate
Step 1 of 2: citrate synthase (unknown stereospecificity) (EC 2.3.3.16); citrate (Si)-synthase (EC 2.3.3.1). Genes: GRI58_06885 (A0A845AFY0)
  oxaloacetate + acetyl-CoA + H2O = citrate + CoA + H(+) [RHEA:16845]
Step 2 of 2: aconitate hydratase (EC 4.2.1.3); 2-methylisocitrate dehydratase (EC 4.2.1.99). Genes: acnA (GRI58_11960, A0A845AIV1)
  citrate = D-threo-isocitrate [RHEA:10336]
  (2S,3R)-3-hydroxybutane-1,2,3-tricarboxylate = 2-methyl-cis-aconitate + H2O [RHEA:17941]

Sub-pathway: succinate from succinyl-CoA (ligase route)
Step 1 of 1: succinate--CoA ligase (ADP-forming) (EC 6.2.1.5); succinate--CoA ligase (GDP-forming) (EC 6.2.1.4). Genes: sucD (GRI58_01025, A0A845AAI0)
  succinate + ATP + CoA = succinyl-CoA + ADP + phosphate [RHEA:17661]
  GTP + succinate + CoA = succinyl-CoA + GDP + phosphate [RHEA:22120]
Step 1 of 1: succinate--CoA ligase (ADP-forming) (EC 6.2.1.5); succinate--CoA ligase (GDP-forming) (EC 6.2.1.4); malate--CoA ligase (EC 6.2.1.9). Genes: sucC (GRI58_03740, A0A845AFC8)
  succinate + ATP + CoA = succinyl-CoA + ADP + phosphate [RHEA:17661]
  GTP + succinate + CoA = succinyl-CoA + GDP + phosphate [RHEA:22120]
  (S)-malate + ATP + CoA = (S)-malyl-CoA + ADP + phosphate [RHEA:26193]

Sub-pathway: fumarate from succinate (eukaryal route)
Step 1 of 1: succinate dehydrogenase (EC 1.3.5.1). Genes: sdhB (GRI58_07090, A0A845AIC3), GRI58_09165 (A0A845AJA6)
  a quinone + succinate = fumarate + a quinol [RHEA:40523]

Sub-pathway: (S)-malate from fumarate
Step 1 of 1: fumarate hydratase (EC 4.2.1.2). Genes: fumC (GRI58_01385, A0A845AE25)
  (S)-malate = fumarate + H2O [RHEA:12460]

Not placed at a step:
Other members. Genes: sdhD (GRI58_09170, A0A845AEQ0)
